Organism: Phyllostachys edulis
Source: MapMan bin assignment (PLAZA 5.0)

Genes assigned to this bin (19):
PH02Gene04725, PH02Gene12580, PH02Gene13431, PH02Gene14837, PH02Gene16231, PH02Gene16232, PH02Gene17187, PH02Gene22027, PH02Gene22028, PH02Gene23295, PH02Gene23353, PH02Gene26893, PH02Gene33226, PH02Gene33228, PH02Gene34485, PH02Gene35034, PH02Gene37401, PH02Gene44389, PH02Gene49713

MapMan bin: Redox homeostasis > ascorbate-based redox regulation > monodehydroascorbate reductase (MDAR)
Identifier: 10.5.2
Parent bin: Redox homeostasis > ascorbate-based redox regulation
